Organism: Cytobacillus kochii. Proteins placed by automatic annotation (unreviewed entries).

Sub-pathway: D-glyceraldehyde 3-phosphate and glycerone phosphate from D-glucose
Step 2 of 4: glucose-6-phosphate isomerase (EC 5.3.1.9). Genes: pgi (CKF48_15070, A0A248TK52)
  alpha-D-glucose 6-phosphate = beta-D-fructose 6-phosphate [RHEA:11816]
Step 3 of 4: 6-phosphofructokinase (EC 2.7.1.11). Genes: pfkA (CKF48_16455, A0A248TKK7)
  beta-D-fructose 6-phosphate + ATP = beta-D-fructose 1,6-bisphosphate + ADP + H(+) [RHEA:16109]

Sub-pathway: D-glyceraldehyde 3-phosphate from glycerone phosphate
Step 1 of 1: triose-phosphate isomerase (EC 5.3.1.1). Genes: tpiA (CKF48_13990, A0A248TJE1)
  D-glyceraldehyde 3-phosphate = dihydroxyacetone phosphate [RHEA:18585]

Sub-pathway: pyruvate from D-glyceraldehyde 3-phosphate
Step 2 of 5: phosphoglycerate kinase (EC 2.7.2.3). Genes: pgk (CKF48_13985, A0A248TJF7)
  (2R)-3-phosphoglycerate + ATP = (2R)-3-phospho-glyceroyl phosphate + ADP [RHEA:14801]
Step 3 of 5: phosphoglycerate mutase (2,3-diphosphoglycerate-dependent) (EC 5.4.2.11); phosphoglycerate mutase (2,3-diphosphoglycerate-independent) (EC 5.4.2.12). Genes: gpmI (CKF48_13995, A0A248TJN4)
  (2R)-2-phosphoglycerate = (2R)-3-phosphoglycerate [RHEA:15901]
Step 4 of 5: phosphopyruvate hydratase (EC 4.2.1.11). Genes: eno (CKF48_14000, A0A248TJS6)
  (2R)-2-phosphoglycerate = phosphoenolpyruvate + H2O [RHEA:10164]
Step 5 of 5: pyruvate kinase (EC 2.7.1.40). Genes: pyk (CKF48_16460, A0A248TKK1)
  pyruvate + ATP = phosphoenolpyruvate + ADP + H(+) [RHEA:18157]

Pathway: glycolysis (carbohydrate degradation) in Cytobacillus kochii.
